Nitrate reduction (denitrification) in Sulfitobacter brevis

Class: Nitrogen metabolism. Proteins placed by automatic annotation (unreviewed entries).

Sub-pathway: dinitrogen from nitrate
Step 2 of 4: nitrite reductase (NO-forming) (EC 1.7.2.1). Genes: SAMN04488523_10478 (A0A1I1WV05)
  nitric oxide + Fe(III)-[cytochrome c] + H2O = Fe(II)-[cytochrome c] + nitrite + 2 H(+) [RHEA:15233]
